Pathway: Nicotinate and nicotinamide metabolism - Enterococcus faecalis D32
KEGG pathway efd00760
Organism: Enterococcus faecalis D32 (Prokaryotes > Bacteria > Bacilli > Enterococcus)
Genes are placed on KEGG's reference pathway by orthology. The organism may not use every step.
Class: Metabolism > Metabolism of cofactors and vitamins

Reactions:
  Nicotinate D-ribonucleotide <=> Deamino-NAD+. ATP + Nicotinate D-ribonucleotide <=> Diphosphate + Deamino-NAD+ (R03005, EC 2.7.7.18). Catalysed by nicotinate-nucleotide adenylyltransferase: nadD (EFD32_2476).
  Deamino-NAD+ => NAD+. ATP + Deamino-NAD+ + Ammonia <=> AMP + Diphosphate + NAD+ (R00189, EC 6.3.1.5). Catalysed by NAD+ synthase: EFD32_2188.
  Nicotinate D-ribonucleotide <=> Nicotinate. Nicotinate D-ribonucleotide + Diphosphate + ADP + Orthophosphate <=> Nicotinate + 5-Phospho-alpha-D-ribose 1-diphosphate + ATP + H2O + H+ (R01724, EC 6.3.4.21). Catalysed by nicotinate phosphoribosyltransferase: EFD32_2189.
  Nicotinate D-ribonucleoside <=> Nicotinate. Nicotinate D-ribonucleoside + Orthophosphate <=> Nicotinate + alpha-D-Ribose 1-phosphate + H+ (R02295, EC 2.4.2.1). Catalysed by purine-nucleoside phosphorylase: EFD32_0133; purine-nucleoside phosphorylase: EFD32_0134.
  Nicotinamide D-ribonucleotide <=> NAD+. ATP + Nicotinamide D-ribonucleotide <=> Diphosphate + NAD+ (R00137, EC 2.7.7.18). Catalysed by nicotinate-nucleotide adenylyltransferase: nadD.
  NAD+ => NADP+. ATP + NAD+ <=> ADP + NADP+ (R00104, EC 2.7.1.23). Catalysed by NAD+ kinase: EFD32_2228.
  NAD+ => Nicotinamide. NAD+ + Histone N6-acetyl-L-lysine + H2O <=> Nicotinamide + Histone-L-lysine + O-Acetyl-ADP-ribose + H+ (R10633, EC 2.3.1.286). Catalysed by NAD-dependent protein deacetylase/lipoamidase: EFD32_0191.
  NAD+ => Nicotinamide. NAD+ + Protein N6-acetyl-L-lysine + H2O <=> Nicotinamide + Protein lysine + O-Acetyl-ADP-ribose + H+ (R10634, EC 2.3.1.286). Catalysed by NAD-dependent protein deacetylase/lipoamidase: EFD32_0191.
  Nicotinamide-beta-riboside <=> Nicotinamide. Nicotinamide-beta-riboside + Orthophosphate <=> Nicotinamide + alpha-D-Ribose 1-phosphate (R02294, EC 2.4.2.1). Catalysed by purine-nucleoside phosphorylase: EFD32_0133; purine-nucleoside phosphorylase: EFD32_0134.
